# RNA processing > organelle machinery > pre-mRNA splicing

Organism: Micromonas commoda
Source: MapMan bin assignment (PLAZA 5.0)

RNA processing > organelle machinery > pre-mRNA splicing > plastidial RNA splicing (1):
MCO13G258

Identifier: 16.11.4
Parent bin: RNA processing > organelle machinery
Child terms with annotated genes: RNA processing > organelle machinery > pre-mRNA splicing > plastidial RNA splicing (1)
